Organism: Polaromonas naphthalenivorans CJ2. Proteins placed by automatic annotation (unreviewed entries).

Member: anhydro-N-acetylmuramic acid kinase (EC 2.7.1.170). Genes: anmK (Pnap_0504, A1VJJ7)
  1,6-anhydro-N-acetyl-beta-muramate + ATP + H2O = N-acetyl-D-muramate 6-phosphate + ADP + H(+) [RHEA:24952]

Pathway: 1,6-anhydro-N-acetylmuramate degradation (amino-sugar metabolism) in Polaromonas naphthalenivorans CJ2.
